# Lipoic acid metabolism - Phycodurus eques (leafy seadragon)
KEGG pathway pee00785
Organism: Phycodurus eques (leafy seadragon) (Eukaryotes > Animals > Fishes > other Teleostei)
The steps and any description are KEGG's general ones. This genome's genes are matched to them by orthology.
Class: Metabolism > Metabolism of cofactors and vitamins

## Pyruvate oxidation, pyruvate => acetyl-CoA (module M00307, complete in this genome)
Step 1: Pyruvate + Thiamin diphosphate => 2-(alpha-Hydroxyethyl)thiamine diphosphate. Pyruvate + Thiamin diphosphate <=> 2-(alpha-Hydroxyethyl)thiamine diphosphate + CO2 (R00014, EC 1.2.4.1). Catalysed by pyruvate dehydrogenase E1 component subunit alpha: pdha1b (133396673), pdha1a (133416323); pyruvate dehydrogenase E1 component subunit beta: pdhb (133409130).
Step 2: 2-(alpha-Hydroxyethyl)thiamine diphosphate + Enzyme N6-(lipoyl)lysine <=> [Dihydrolipoyllysine-residue acetyltransferase] S-acetyldihydrolipoyllysine + Thiamin diphosphate (R03270, EC 1.2.4.1). Catalysed by pyruvate dehydrogenase E1 component subunit alpha: pdha1b, pdha1a; pyruvate dehydrogenase E1 component subunit beta: pdhb.
Step 3: [Dihydrolipoyllysine-residue acetyltransferase] S-acetyldihydrolipoyllysine => Acetyl-CoA + Enzyme N6-(dihydrolipoyl)lysine. Acetyl-CoA + Enzyme N6-(dihydrolipoyl)lysine <=> CoA + [Dihydrolipoyllysine-residue acetyltransferase] S-acetyldihydrolipoyllysine (R02569, EC 2.3.1.12). Catalysed by pyruvate dehydrogenase E2 component (dihydrolipoyllysine-residue acetyltransferase): dlat (133415733).
- Alternative to steps 1-3: Pyruvate => Acetyl-CoA. Pyruvate + CoA + NAD+ <=> Acetyl-CoA + CO2 + NADH + H+ (R00209, EC 1.2.1.104). Catalysed by pyruvate dehydrogenase E1 component subunit alpha: pdha1b, pdha1a; pyruvate dehydrogenase E1 component subunit beta: pdhb; dihydrolipoyl dehydrogenase: dldh (133403031); pyruvate dehydrogenase E2 component (dihydrolipoyllysine-residue acetyltransferase): dlat.
Step 4: Enzyme N6-(dihydrolipoyl)lysine <=> Enzyme N6-(lipoyl)lysine. Enzyme N6-(dihydrolipoyl)lysine + NAD+ <=> Enzyme N6-(lipoyl)lysine + NADH + H+ (R07618, EC 1.8.1.4). Catalysed by dihydrolipoyl dehydrogenase: dldh.

## Glycine cleavage system (module M00621, complete in this genome)
Step 1: Glycine + Lipoylprotein <=> [Protein]-S8-aminomethyldihydrolipoyllysine + CO2 (R03425, EC 1.4.4.2). Catalysed by glycine cleavage system P protein (glycine dehydrogenase): gldc (133400102).
Step 2: [Protein]-S8-aminomethyldihydrolipoyllysine + Tetrahydrofolate <=> Dihydrolipoylprotein + 5,10-Methylenetetrahydrofolate + Ammonia (R04125, EC 2.1.2.10). Catalysed by glycine cleavage system T protein (aminomethyltransferase): amt (133399290).
Step 3: Dihydrolipoylprotein <=> Lipoylprotein. Dihydrolipoylprotein + NAD+ <=> Lipoylprotein + NADH + H+ (R03815, EC 1.8.1.4). Catalysed by dihydrolipoyl dehydrogenase: dldh.
Step 4: From the substrate of step 2: Glycine + Tetrahydrofolate => Ammonia + 5,10-Methylenetetrahydrofolate. Glycine + Tetrahydrofolate + NAD+ <=> 5,10-Methylenetetrahydrofolate + Ammonia + CO2 + NADH + H+ (R01221, EC 1.4.1.27). Catalysed by glycine cleavage system P protein (glycine dehydrogenase): gldc; dihydrolipoyl dehydrogenase: dldh; glycine cleavage system T protein (aminomethyltransferase): amt; glycine cleavage system H protein: 133403156, gcshb (133416485).

## Lipoic acid biosynthesis, animals and bacteria, octanoyl-ACP => dihydrolipoyl-H => dihydrolipoyl-E2 (module M00883, complete in this genome)
Step 1: Octanoyl-[acp] => [Glycine cleavage system H]-N6-octanoyl-L-lysine. Octanoyl-[acp] + Glycine cleavage system H <=> [Glycine cleavage system H]-N6-octanoyl-L-lysine + Acyl-carrier protein (R12428, EC 2.3.1.181). Catalysed by lipoyl(octanoyl) transferase 2: lipt2 (133404846).
Step 2: [Glycine cleavage system H]-N6-octanoyl-L-lysine => Dihydrolipoylprotein. [Glycine cleavage system H]-N6-octanoyl-L-lysine + [Fe-S] cluster scaffold protein carrying a [4Fe-4S]2+ cluster + 2 S-Adenosyl-L-methionine + 2 Reduced [2Fe-2S] ferredoxin + 8 H+ <=> Dihydrolipoylprotein + [Fe-S] cluster scaffold protein + 2 Hydrogen sulfide + 4 Fe2+ + 2 L-Methionine + 2 5'-Deoxyadenosine + 2 Oxidized [2Fe-2S] ferredoxin (R12424, EC 2.8.1.8). Catalysed by lipoyl synthase: lias (133403838).
Step 3: Dihydrolipoylprotein => Enzyme N6-(dihydrolipoyl)lysine. Dihydrolipoylprotein + Lipoyl-carrier protein E2 <=> Glycine cleavage system H + Enzyme N6-(dihydrolipoyl)lysine (R12432, EC 2.3.1.204). Catalysed by lipoyltransferase 1: lipt1 (133406441).

## Lipoic acid biosynthesis, plants and bacteria, octanoyl-ACP => dihydrolipoyl-E2/H (module M00881, partly present)
Step 1: Octanoyl-[acp] => [Lipoyl-carrier protein E2]-N6-octanoyl-L-lysine. Octanoyl-[acp] + Lipoyl-carrier protein E2 <=> [Lipoyl-carrier protein E2]-N6-octanoyl-L-lysine + Acyl-carrier protein (R12427, EC 2.3.1.181). Catalysed by lipoyltransferase 1: lipt1.
Step 2: [Lipoyl-carrier protein E2]-N6-octanoyl-L-lysine => Enzyme N6-(dihydrolipoyl)lysine. [Lipoyl-carrier protein E2]-N6-octanoyl-L-lysine + [Fe-S] cluster scaffold protein carrying a [4Fe-4S]2+ cluster + 2 S-Adenosyl-L-methionine + 2 Reduced [2Fe-2S] ferredoxin + 8 H+ <=> Enzyme N6-(dihydrolipoyl)lysine + [Fe-S] cluster scaffold protein + 2 Hydrogen sulfide + 4 Fe2+ + 2 L-Methionine + 2 5'-Deoxyadenosine + 2 Oxidized [2Fe-2S] ferredoxin (R12423, EC 2.8.1.8). Catalysed by lipoyl synthase: lias.
Step 3: From the substrate of step 1: Octanoyl-[acp] => [Glycine cleavage system H]-N6-octanoyl-L-lysine. Reaction R12428 (lipt2), as in step 1 of module M00883.
Step 4: [Glycine cleavage system H]-N6-octanoyl-L-lysine => Dihydrolipoylprotein. Reaction R12424 (lias), as in step 2 of module M00883.

## Further reactions
- Links Enzyme N6-(dihydrolipoyl)lysine + 2-Methylpropanoyl-CoA and [Dihydrolipoyllysine-residue (2-methylpropanoyl)transferase] S-(2-methylpropanoyl)dihydrolipoyllysine. 2-Methylpropanoyl-CoA + Enzyme N6-(dihydrolipoyl)lysine <=> CoA + [Dihydrolipoyllysine-residue (2-methylpropanoyl)transferase] S-(2-methylpropanoyl)dihydrolipoyllysine (R02662, EC 2.3.1.168). Catalysed by 2-oxoisovalerate dehydrogenase E2 component (dihydrolipoyl transacylase): dbt (133406646).
- Links Enzyme N6-(dihydrolipoyl)lysine + (S)-2-Methylbutanoyl-CoA and [Dihydrolipoyllysine-residue (2-methylpropanoyl)transferase] S-(2-methylbutanoyl)dihydrolipoyllysine. (S)-2-Methylbutanoyl-CoA + Enzyme N6-(dihydrolipoyl)lysine <=> CoA + [Dihydrolipoyllysine-residue (2-methylpropanoyl)transferase] S-(2-methylbutanoyl)dihydrolipoyllysine (R03174, EC 2.3.1.168). Catalysed by 2-oxoisovalerate dehydrogenase E2 component (dihydrolipoyl transacylase): dbt.
- Links Enzyme N6-(dihydrolipoyl)lysine + 3-Methylbutanoyl-CoA and [Dihydrolipoyllysine-residue (2-methylpropanoyl)transferase] S-(3-methylbutanoyl)dihydrolipoyllysine. 3-Methylbutanoyl-CoA + Enzyme N6-(dihydrolipoyl)lysine <=> CoA + [Dihydrolipoyllysine-residue (2-methylpropanoyl)transferase] S-(3-methylbutanoyl)dihydrolipoyllysine (R04097, EC 2.3.1.168). Catalysed by 2-oxoisovalerate dehydrogenase E2 component (dihydrolipoyl transacylase): dbt.
- 2-Oxoglutarate + Thiamin diphosphate => 3-Carboxy-1-hydroxypropyl-ThPP. 2-Oxoglutarate + Thiamin diphosphate <=> 3-Carboxy-1-hydroxypropyl-ThPP + CO2 (R00621, EC 1.2.4.2). Catalysed by 2-oxoglutarate dehydrogenase E1 component: ogdha (133399619), ogdhl (133409607), ogdhb (133413424).
- 3-Carboxy-1-hydroxypropyl-ThPP + Enzyme N6-(lipoyl)lysine <=> [Dihydrolipoyllysine-residue succinyltransferase] S-succinyldihydrolipoyllysine + Thiamin diphosphate (R03316, EC 1.2.4.2). Catalysed by 2-oxoglutarate dehydrogenase E1 component: ogdha, ogdhl, ogdhb.
- Links Thiamin diphosphate + 3-Methyl-2-oxobutanoic acid and 2-Methyl-1-hydroxypropyl-ThPP. 3-Methyl-2-oxobutanoic acid + Thiamin diphosphate <=> 2-Methyl-1-hydroxypropyl-ThPP + CO2 (R07599, EC 1.2.4.4). Catalysed by 2-oxoisovalerate dehydrogenase E1 component subunit alpha: bckdha (133405075); 2-oxoisovalerate dehydrogenase E1 component subunit beta: bckdhb (133401183).
- Links 2-Methyl-1-hydroxypropyl-ThPP + Enzyme N6-(lipoyl)lysine and Thiamin diphosphate + [Dihydrolipoyllysine-residue (2-methylpropanoyl)transferase] S-(2-methylpropanoyl)dihydrolipoyllysine. 2-Methyl-1-hydroxypropyl-ThPP + Enzyme N6-(lipoyl)lysine <=> [Dihydrolipoyllysine-residue (2-methylpropanoyl)transferase] S-(2-methylpropanoyl)dihydrolipoyllysine + Thiamin diphosphate (R07600, EC 1.2.4.4). Catalysed by 2-oxoisovalerate dehydrogenase E1 component subunit alpha: bckdha; 2-oxoisovalerate dehydrogenase E1 component subunit beta: bckdhb.
- Links Thiamin diphosphate + 4-Methyl-2-oxopentanoate and 3-Methyl-1-hydroxybutyl-ThPP. 4-Methyl-2-oxopentanoate + Thiamin diphosphate <=> 3-Methyl-1-hydroxybutyl-ThPP + CO2 (R07601, EC 1.2.4.4). Catalysed by 2-oxoisovalerate dehydrogenase E1 component subunit alpha: bckdha; 2-oxoisovalerate dehydrogenase E1 component subunit beta: bckdhb.
- Links 3-Methyl-1-hydroxybutyl-ThPP + Enzyme N6-(lipoyl)lysine and Thiamin diphosphate + [Dihydrolipoyllysine-residue (2-methylpropanoyl)transferase] S-(3-methylbutanoyl)dihydrolipoyllysine. 3-Methyl-1-hydroxybutyl-ThPP + Enzyme N6-(lipoyl)lysine <=> [Dihydrolipoyllysine-residue (2-methylpropanoyl)transferase] S-(3-methylbutanoyl)dihydrolipoyllysine + Thiamin diphosphate (R07602, EC 1.2.4.4). Catalysed by 2-oxoisovalerate dehydrogenase E1 component subunit alpha: bckdha; 2-oxoisovalerate dehydrogenase E1 component subunit beta: bckdhb.
- Links Thiamin diphosphate + (S)-3-Methyl-2-oxopentanoic acid and 2-Methyl-1-hydroxybutyl-ThPP. (S)-3-Methyl-2-oxopentanoic acid + Thiamin diphosphate <=> 2-Methyl-1-hydroxybutyl-ThPP + CO2 (R07603, EC 1.2.4.4). Catalysed by 2-oxoisovalerate dehydrogenase E1 component subunit alpha: bckdha; 2-oxoisovalerate dehydrogenase E1 component subunit beta: bckdhb.
- Links 2-Methyl-1-hydroxybutyl-ThPP + Enzyme N6-(lipoyl)lysine and Thiamin diphosphate + [Dihydrolipoyllysine-residue (2-methylpropanoyl)transferase] S-(2-methylbutanoyl)dihydrolipoyllysine. 2-Methyl-1-hydroxybutyl-ThPP + Enzyme N6-(lipoyl)lysine <=> [Dihydrolipoyllysine-residue (2-methylpropanoyl)transferase] S-(2-methylbutanoyl)dihydrolipoyllysine + Thiamin diphosphate (R07604, EC 1.2.4.4). Catalysed by 2-oxoisovalerate dehydrogenase E1 component subunit alpha: bckdha; 2-oxoisovalerate dehydrogenase E1 component subunit beta: bckdhb.
- Thiamin diphosphate + 2-Oxoadipate => 4-Carboxy-1-hydroxybutyryl-ThPP. 2-Oxoadipate + Thiamin diphosphate <=> 4-Carboxy-1-hydroxybutyryl-ThPP + CO2 (R13166, EC 1.2.4.-). Catalysed by 2-oxoadipate dehydrogenase E1 component: dhtkd1 (133402843).
- 4-Carboxy-1-hydroxybutyryl-ThPP + Enzyme N6-(lipoyl)lysine <=> [Dihydrolipoyllysine-residue succinyltransferase] S-glutaryldihydrolipoyllysine + Thiamin diphosphate (R13167, EC 1.2.4.-). Catalysed by 2-oxoadipate dehydrogenase E1 component: dhtkd1.
- [Dihydrolipoyllysine-residue succinyltransferase] S-glutaryldihydrolipoyllysine => Enzyme N6-(dihydrolipoyl)lysine + Glutaryl-CoA. Glutaryl-CoA + Enzyme N6-(dihydrolipoyl)lysine <=> CoA + [Dihydrolipoyllysine-residue succinyltransferase] S-glutaryldihydrolipoyllysine (R02571, EC 2.3.1.61). Catalysed by 2-oxoglutarate dehydrogenase E2 component (dihydrolipoamide succinyltransferase): dlst (133412484).
- [Dihydrolipoyllysine-residue succinyltransferase] S-succinyldihydrolipoyllysine => Succinyl-CoA + Enzyme N6-(dihydrolipoyl)lysine. Succinyl-CoA + Enzyme N6-(dihydrolipoyl)lysine <=> CoA + [Dihydrolipoyllysine-residue succinyltransferase] S-succinyldihydrolipoyllysine (R02570, EC 2.3.1.61). Catalysed by 2-oxoglutarate dehydrogenase E2 component (dihydrolipoamide succinyltransferase): dlst.
- Lipoyl-AMP => Enzyme N6-(lipoyl)lysine. Lipoyl-AMP + Lipoyl-carrier protein E2 <=> Enzyme N6-(lipoyl)lysine + AMP (R12450). Catalysed by lipoyltransferase 1: lipt1.

## Modules complete in this genome
- Glycine cleavage system (M00621)
- Pyruvate oxidation, pyruvate => acetyl-CoA (M00307)
- Lipoic acid biosynthesis, eukaryotes, octanoyl-ACP => dihydrolipoyl-H (M00882)
- Lipoic acid biosynthesis, animals and bacteria, octanoyl-ACP => dihydrolipoyl-H => dihydrolipoyl-E2 (M00883)
